MapMan bin: Protein modification > phosphorylation > protein aspartate phosphatase superfamily > FCP phosphatase families > subcluster E phosphatase
Species: Punica granatum
Database: MapMan bin assignment (PLAZA 5.0)
Identifier: 18.4.26.1.3
Parent bin: Protein modification > phosphorylation > protein aspartate phosphatase superfamily > FCP phosphatase families

Genes assigned to this bin (2):
- PGR031G3963
- PGR142G3167
